Lysosome - Durio zibethinus (durian)
KEGG pathway dzi04142
Organism: Durio zibethinus (durian) (Eukaryotes > Plants > Eudicots > Mallow family)
Projected from a reference pathway through KEGG orthologs, so not all of it need apply to this organism.
Class: Cellular Processes > Transport and catabolism

## Genes
  111274743: 1-phosphatidylinositol-3-phosphate 5-kinase FAB1B-like isoform X1 [K00921; EC 2.7.1.150]
  111276714: putative 1-phosphatidylinositol-3-phosphate 5-kinase FAB1D isoform X1 [K00921; EC 2.7.1.150]
  111279036: 1-phosphatidylinositol-3-phosphate 5-kinase FAB1B-like [K00921; EC 2.7.1.150]
  111284862: 1-phosphatidylinositol-3-phosphate 5-kinase FAB1A-like isoform X1 [K00921; EC 2.7.1.150]
  111289027: LOW QUALITY PROTEIN: putative 1-phosphatidylinositol-3-phosphate 5-kinase FAB1C [K00921; EC 2.7.1.150]
  111303026: LOW QUALITY PROTEIN: 1-phosphatidylinositol-3-phosphate 5-kinase FAB1A-like [K00921; EC 2.7.1.150]
  111315756: putative 1-phosphatidylinositol-3-phosphate 5-kinase FAB1D isoform X1 [K00921; EC 2.7.1.150]
  111318031: putative 1-phosphatidylinositol-3-phosphate 5-kinase FAB1C [K00921; EC 2.7.1.150]
  111305588: triacylglycerol lipase 2-like [K01052; EC 3.1.1.13]
  111306503: triacylglycerol lipase 2-like [K01052; EC 3.1.1.13]
  LIP1 (111308985): triacylglycerol lipase 1 isoform X1 [K01052; EC 3.1.1.13]
  111288133: palmitoyl-protein thioesterase 1-like isoform X1 [K01074; EC 3.1.2.22]
  111289278: palmitoyl-protein thioesterase 1-like isoform X1 [K01074; EC 3.1.2.22]
  111313741: palmitoyl-protein thioesterase 1 isoform X1 [K01074; EC 3.1.2.22]
  111291355: alpha-N-acetylglucosaminidase-like [K01205; EC 3.2.1.50]
  CYL1 (111313691): alpha-N-acetylglucosaminidase isoform X1 [K01205; EC 3.2.1.50]
  FUC1 (111286523): alpha-L-fucosidase 1 [K01206; EC 3.2.1.51]
  111291193: alpha-L-fucosidase 1-like [K01206; EC 3.2.1.51]
  111316649: alpha-L-fucosidase 1-like [K01206; EC 3.2.1.51]
  111304909: cathepsin B-like protease 2 isoform X1 [K01363; EC 3.4.22.1]
  111314005: cathepsin B-like protease 2 [K01363; EC 3.4.22.1]
  111285718: thiol protease aleurain-like [K01366; EC 3.4.22.16]
  111299188: thiol protease aleurain-like [K01366; EC 3.4.22.16]
  111303055: thiol protease aleurain-like [K01366; EC 3.4.22.16]
  111274080: vacuolar-processing enzyme delta-isozyme-like [K01369; EC 3.4.22.34]
  111285101: vacuolar-processing enzyme-like [K01369; EC 3.4.22.34]
  BETA-VPE (111290508): vacuolar-processing enzyme [K01369; EC 3.4.22.34]
  111299287: vacuolar-processing enzyme-like [K01369; EC 3.4.22.34]
  111282439: cysteine protease RD19A-like [K01373; EC 3.4.22.41]
  111297097: cysteine protease RD19A-like [K01373; EC 3.4.22.41]
  111308832: cysteine protease RD19A-like [K01373; EC 3.4.22.41]
  111312770: cysteine protease RD19A-like [K01373; EC 3.4.22.41]
  111315324: cysteine proteinase 15A-like [K01373; EC 3.4.22.41]
  111314473: probable isoaspartyl peptidase/L-asparaginase 3 isoform X1 [K01444; EC 3.5.1.26]
  111297042: V-type proton ATPase subunit H-like isoform X1 [K02144]
  111275358: V-type proton ATPase catalytic subunit A-like [K02145; EC 7.1.2.2]
  111278892: V-type proton ATPase catalytic subunit A-like [K02145; EC 7.1.2.2]
  111280475: V-type proton ATPase catalytic subunit A [K02145; EC 7.1.2.2]
  111299606: V-type proton ATPase subunit d2 [K02146]
  111289625: V-type proton ATPase subunit B 2 [K02147]
  111300881: V-type proton ATPase subunit B2 isoform X1 [K02147]
  111311159: V-type proton ATPase subunit B 2-like isoform X1 [K02147]
  VAB1 (111312843): V-type proton ATPase subunit B2 isoform X1 [K02147]
  111299686: V-type proton ATPase subunit D-like [K02149]
  111288241: V-type proton ATPase subunit E2-like isoform X1 [K02150]
  111291123: V-type proton ATPase subunit E-like [K02150]
  111306869: V-type proton ATPase subunit E [K02150]
  111277691: V-type proton ATPase subunit G1-like [K02152]
  111293950: V-type proton ATPase subunit G-like [K02152]
  111310306: V-type proton ATPase subunit G1-like [K02152]
  111311851: V-type proton ATPase subunit G-like isoform X1 [K02152]
  111287578: V-type proton ATPase subunit e1-like [K02153]
  111301572: V-type proton ATPase subunit e1 [K02153]
  111284635: V-type proton ATPase subunit a1-like isoform X1 [K02154]
  111297075: V-type proton ATPase subunit a3-like isoform X1 [K02154]
  111303864: V-type proton ATPase subunit a1-like isoform X1 [K02154]
  111308831: V-type proton ATPase subunit a3-like [K02154]
  111312769: V-type proton ATPase subunit a3-like [K02154]
  111292219: V-type proton ATPase 16 kDa proteolipid subunit [K02155]
  111300089: V-type proton ATPase 16 kDa proteolipid subunit-like [K02155]
  111306128: V-type proton ATPase 16 kDa proteolipid subunit-like [K02155]
  111312294: V-type proton ATPase 16 kDa proteolipid subunit-like [K02155]
  111312783: V-type proton ATPase 16 kDa proteolipid subunit [K02155]
  111315320: V-type proton ATPase 16 kDa proteolipid subunit-like [K02155]
  111316254: V-type proton ATPase 16 kDa proteolipid subunit-like isoform X1 [K02155]
  111295532: clathrin heavy chain 1-like [K04646]
  111296651: clathrin heavy chain 1 isoform X1 [K04646]
  111310107: clathrin heavy chain 1 [K04646]
  111280967: chloride channel protein CLC-c-like [K05016]
  111307948: chloride channel protein CLC-d-like isoform X1 [K05016]
  111309034: serine/threonine-protein kinase TOR isoform X1 [K07203; EC 2.7.11.1]
  111287449: regulatory-associated protein of TOR 1-like isoform X1 [K07204]
  111274530: ras-related protein Rab7 isoform X1 [K07897; EC 3.6.5.2]
  111276860: ras-related protein Rab7-like isoform X1 [K07897; EC 3.6.5.2]
  111278934: ras-related protein Rab7-like isoform X1 [K07897; EC 3.6.5.2]
  111283146: ras-related protein Rab7-like [K07897; EC 3.6.5.2]
  111284695: ras-related protein Rab7-like isoform X1 [K07897; EC 3.6.5.2]
  111296687: ras-related protein Rab7-like isoform X1 [K07897; EC 3.6.5.2]
  111299368: ras-related protein Rab7-like [K07897; EC 3.6.5.2]
  111300659: ras-related protein Rab7-like [K07897; EC 3.6.5.2]
  111308873: ras-related protein Rab7 isoform X1 [K07897; EC 3.6.5.2]
  111312203: ras-related protein Rab7-like isoform X1 [K07897; EC 3.6.5.2]
  111315744: ras-related protein Rab7 [K07897; EC 3.6.5.2]
  ARLA1A (111305787): ADP-ribosylation factor-like protein 8c [K07955]
  111309023: ADP-ribosylation factor-like protein 8a isoform X1 [K07955]
  111317053: ADP-ribosylation factor-like protein 8b [K07955]
  111297771: protein LST8 homolog [K08266]
  111278590: vesicle-associated membrane protein 721-like [K08515]
  111284781: vesicle-associated membrane protein 711-like [K08515]
  111298572: vesicle-associated membrane protein 724-like [K08515]
  111299384: vesicle-associated membrane protein 711 [K08515]
  111300297: vesicle-associated membrane protein 711-like isoform X1 [K08515]
  111301262: vesicle-associated membrane protein 714 [K08515]
  111303816: vesicle-associated membrane protein 714-like isoform X1 [K08515]
  111304233: vesicle-associated membrane protein 711-like isoform X1 [K08515]
  111304234: vesicle-associated membrane protein 711-like [K08515]
  111305391: vesicle-associated membrane protein 722 isoform X1 [K08515]
  111277323: heparan-alpha-glucosaminide N-acetyltransferase isoform X1 [K10532; EC 2.3.1.78]
  111283736: heparan-alpha-glucosaminide N-acetyltransferase-like isoform X1 [K10532; EC 2.3.1.78]
  111291926: heparan-alpha-glucosaminide N-acetyltransferase [K10532; EC 2.3.1.78]
  111311020: heparan-alpha-glucosaminide N-acetyltransferase-like [K10532; EC 2.3.1.78]
  EMB2423 (111313630): telomere length regulation protein [K11137]
  111284658: AP-2 complex subunit alpha-1-like isoform X1 [K11824]
  111301306: AP-2 complex subunit alpha-1-like isoform X1 [K11824]
  111303768: AP-2 complex subunit alpha-1-like isoform X1 [K11824]
  111276401: AP-2 complex subunit mu isoform X1 [K11826]
  111289574: AP-2 complex subunit mu-like [K11826]
  111304780: AP-2 complex subunit mu-like isoform X1 [K11826]
  111304403: AP-2 complex subunit sigma [K11827]
  111312806: AP-2 complex subunit sigma-like isoform X1 [K11827]
  111315301: AP-2 complex subunit sigma [K11827]
  111274640: beta-galactosidase 17-like isoform X1 [K12309; EC 3.2.1.23]
  111280838: beta-galactosidase 17-like isoform X1 [K12309; EC 3.2.1.23]
  111277060: beta-hexosaminidase 2-like [K12373; EC 3.2.1.52]
  111293799: beta-hexosaminidase 1-like isoform X1 [K12373; EC 3.2.1.52]
  111294306: beta-hexosaminidase 3-like [K12373; EC 3.2.1.52]
  111294307: beta-hexosaminidase 3-like [K12373; EC 3.2.1.52]
  111296981: beta-hexosaminidase 2-like [K12373; EC 3.2.1.52]
  111310241: LOW QUALITY PROTEIN: beta-hexosaminidase 1-like [K12373; EC 3.2.1.52]
  111279983: prosaposin-like [K12382]
  111307632: prosaposin-like [K12382]
  111299550: cystinosin homolog isoform X1 [K12386]
  111315823: AP-1 complex subunit sigma-1-like [K12394]
  PAT2 (111310199): AP-3 complex subunit beta [K12397]
  ZIP4 (111277395): AP-3 complex subunit mu [K12398]
  111299143: AP-4 complex subunit sigma [K12403]
  111282447: amino acid transporter AVT3B-like [K14209]
  111287395: purple acid phosphatase 3-like [K14379; EC 3.1.3.2]
  111288508: purple acid phosphatase 17-like [K14379; EC 3.1.3.2]
  111288682: purple acid phosphatase 7-like isoform X1 [K14379; EC 3.1.3.2]
  111311485: purple acid phosphatase 3-like [K14379; EC 3.1.3.2]
  111317544: purple acid phosphatase 7-like isoform X1 [K14379; EC 3.1.3.2]
  111318140: purple acid phosphatase 4-like isoform X1 [K14379; EC 3.1.3.2]
  111284745: protein NRT1/ PTR FAMILY 8.1-like isoform X1 [K14638]
  111299458: protein NRT1/ PTR FAMILY 8.2-like [K14638]
  111312026: protein NRT1/ PTR FAMILY 8.1-like [K14638]
  111288515: equilibrative nucleotide transporter 1-like [K15014]
  111298613: equilibrative nucleotide transporter 3-like [K15014]
  111285443: vacuolar protein sorting-associated protein 26A-like isoform X1 [K18466]
  111290554: vacuolar protein sorting-associated protein 26A [K18466]
  111303887: vacuolar protein sorting-associated protein 26A-like isoform X1 [K18466]
  111308948: vacuolar protein sorting-associated protein 26A-like [K18466]
  111288384: vacuolar protein sorting-associated protein 29-like [K18467]
  111317343: vacuolar protein sorting-associated protein 29-like [K18467]
  111318363: vacuolar protein sorting-associated protein 29 [K18467]
  111291866: vacuolar protein sorting-associated protein 35A-like isoform X1 [K18468]
  111300119: LOW QUALITY PROTEIN: vacuolar protein sorting-associated protein 35A-like [K18468]
  111312820: vacuolar protein sorting-associated protein 35B-like isoform X1 [K18468]
  111315287: vacuolar protein sorting-associated protein 35B-like isoform X1 [K18468]
  111318108: AP-5 complex subunit beta-1 [K19022]
  111289085: AP-5 complex subunit zeta-1-like isoform X1 [K19025]
  111293165: spatacsin [K19026]
  111284627: zinc finger FYVE domain-containing protein 26 [K19027]
  111305666: protein VACUOLELESS1-like isoform X1 [K20180]
  111281784: vacuolar protein sorting-associated protein 18 [K20181]
  ATVPS33 (111310344): vacuolar protein sorting-associated protein 33A [K20182]
  111293099: Vam6/Vps39-like protein vacuolar protein sorting-associated protein 39 [K20183]
  BLOS1 (111285410): biogenesis of lysosome-related organelles complex 1 subunit 1 [K20185]
  111276061: TELO2-interacting protein 1 [K20403]
  111317937: oxysterol-binding protein-related protein 1D-like [K20456]
  111275367: KxDL motif-containing protein 1 [K20818]
  111286615: phosphoinositide phosphatase SAC3-like isoform X1 [K22913; EC 3.1.3.-]
  111313959: rabconnectin-3a [K24155]
  111290469: rabconnectin-3b [K24738]
